Organism: Canis lupus familiaris
Source: Rat Genome Database Pathway Ontology annotations
Evidence codes: ISO sequence orthology

Genes annotated directly (1):
- HMGCR (3-hydroxy-3-methylglutaryl-CoA reductase): ISO from SMPDB; ISO PMID:18563955

Genes annotated directly: ISO from SMPDB (21):
ACAT2, CYP51A1, DHCR24, EBP, FDFT1, FDPS, GGPS1, HMGCS1, HSD17B7, IDI1, LIPA, LSS, MSMO1, MVD, MVK, NSDHL, PMVK, SC5D, SOAT1, SQLE, TM7SF2

Pathway: statin pharmacodynamics pathway
The pathway of statins-target interaction and of the biochemical or physiological responses to drug. Statins are a class of drugs used to lower cholesterol. They act as inhibitors of HMG-CoA reductase, the enzyme that catalyzes an early rate-limiting step in cholesterol biosynthesis. Genetic variations can cause differences in the response of the organism to the drug.
Identifier: PW:0000728
Parent terms: is a statin drug pathway
